Chlorophyll biosynthesis in Prochlorococcus marinus str. NATL2A

Class: Porphyrin-containing compound metabolism. Proteins placed by automatic annotation (unreviewed entries).

Member: magnesium chelatase (EC 6.6.1.1). Genes: PMN2A_1654 (Q46H86), PMN2A_0698 (Q46JY9)
  protoporphyrin IX + Mg(2+) + ATP + H2O = Mg-protoporphyrin IX + ADP + phosphate + 3 H(+) [RHEA:13961]
Other members. Genes: PMN2A_1871 (Q46GN7), PMN2A_0074 (Q46LR2)
